A KEGG organism pathway
Organism: Hafnia alvei (Prokaryotes > Bacteria > Enterobacteria > Hafnia)
Derived from the reference map by orthology, which does not show that the pathway is active here.
Only part of this genome's gene assignments is listed here.

Reactions
Glycerol => sn-Glycerol 3-phosphate. ATP + Glycerol <=> ADP + sn-Glycerol 3-phosphate (R00847, EC 2.7.1.30). Catalysed by glycerol kinase: glpK (AT03_01415).
Glycerone => Glycerone phosphate. Phosphoenolpyruvate + Glycerone <=> Pyruvate + Glycerone phosphate (R01012, EC 2.7.1.121). Catalysed by phosphoenolpyruvate---glycerone phosphotransferase subunit DhaK: AT03_02970, AT03_05580; phosphoenolpyruvate---glycerone phosphotransferase subunit DhaL: AT03_05565.
D-Glyceraldehyde <=> D-Glycerate. D-Glyceraldehyde + NAD+ + H2O <=> D-Glycerate + NADH + H+ (R01752, EC 1.2.1.3). Catalysed by aldehyde dehydrogenase (NAD+): AT03_02870.
D-Glycerate => 2-Phospho-D-glycerate. D-Glycerate + ATP <=> 2-Phospho-D-glycerate + ADP (R08572, EC 2.7.1.165). Catalysed by glycerate 2-kinase: AT03_20935.
Acyl-[acyl-carrier protein] => Acyl phosphate. Acyl-[acyl-carrier protein] + Orthophosphate <=> Acyl phosphate + Acyl-carrier protein (R12240, EC 2.3.1.274). Catalysed by phosphate acyltransferase: AT03_12970.

Name of this pathway: Glycerolipid metabolism - Hafnia alvei
KEGG pathway hav00561
Class: Metabolism > Lipid metabolism
